Organism: Halomonas salipaludis. Proteins placed by automatic annotation (unreviewed entries).

Member: long-chain-acyl-CoA dehydrogenase (EC 1.3.8.8); medium-chain acyl-CoA dehydrogenase (EC 1.3.8.7). Genes: fadE (CK498_10525, A0A2A2EVY9)
  a long-chain 2,3-saturated fatty acyl-CoA + oxidized [electron-transfer flavoprotein] + H(+) = a long-chain (2E)-enoyl-CoA + reduced [electron-transfer flavoprotein] [RHEA:17721]
  a medium-chain 2,3-saturated fatty acyl-CoA + oxidized [electron-transfer flavoprotein] + H(+) = a medium-chain (2E)-enoyl-CoA + reduced [electron-transfer flavoprotein] [RHEA:14477]
Member: acetyl-CoA C-acyltransferase (EC 2.3.1.16). Genes: fadA (CK498_24885, A0A2A2ENP7)
  an acyl-CoA + acetyl-CoA = a 3-oxoacyl-CoA + CoA [RHEA:21564]
Member: 3-hydroxyacyl-CoA dehydrogenase (EC 1.1.1.35). Genes: CK498_24890 (A0A2A2EMI7), CK498_19560 (A0A2A2EQX3)
  a (3S)-3-hydroxyacyl-CoA + NAD(+) = a 3-oxoacyl-CoA + NADH + H(+) [RHEA:22432]
Other members. Genes: CK498_19750 (A0A2A2EQX6)

Pathway: fatty acid beta-oxidation (lipid metabolism) in Halomonas salipaludis.
